SHLD1: predicted functional interactions
Reactome functional interaction network. Organism: Homo sapiens.

SHLD1 has a predicted functional interaction (classifier score) with MAD2L2 (0.91), SHLD2 (0.91).